One subsystem of Gut microbiome atlas model msp_0433, a genome-scale metabolic model of unclassified Lachnospiraceae (metagenomic species pangenome msp_0433): 13 reactions.
The model file names no subsystems; reactions are grouped by the subsystem or pathway that their identifiers have in BiGG, VMH, KEGG or MetaCyc, so a group may be only a fragment of its pathway.

1. GTP 7,8-8,9-dihydrolase, EC 3.5.4.16
   H2O + GTP -> Formamidopyrimidine nucleoside triphosphate  (cytosol)

2. Formamidopyrimidine nucleoside triphosphate 7,8-8,9-dihydrolase, EC 3.5.4.16
   H2O + Formamidopyrimidine nucleoside triphosphate <-> Formate + H+ + 2,5-Diaminopyrimidine nucleoside triphosphate  (cytosol)

3. GTP 7,8-8,9-dihydrolase, EC 3.5.4.16, 6.-.-.-
   2,5-Diaminopyrimidine nucleoside triphosphate <-> 2,5-Diamino-6-(5'-triphosphoryl-3',4'-trihydroxy-2'-oxopentyl)- amino-4-oxopyrimidine  (cytosol)

4. 2-Amino-4-hydroxy-6-(erythro-1,2,3-trihydroxypropyl), EC 3.5.4.16
   2,5-Diamino-6-(5'-triphosphoryl-3',4'-trihydroxy-2'-oxopentyl)- amino-4-oxopyrimidine -> H2O + 7,8-Dihydroneopterin 3'-triphosphate  (cytosol)

5. 2-Amino-4-hydroxy-6-(erythro-1,2,3-trihydroxypropyl), EC 4.2.3.12
   7,8-Dihydroneopterin 3'-triphosphate <-> H+ + Triphosphate + 6-Pyruvoyltetrahydropterin  (cytosol)

6. 2-Amino-4-hydroxy-6-(erythro-1,2,3-trihydroxypropyl), EC 3.1.3.1
   3 H2O + 7,8-Dihydroneopterin 3'-triphosphate -> 3 Phosphate + 3 H+ + Dihydroneopterin  (cytosol)

7. 2-Amino-4-hydroxy-6-(D-erythro-1,2,3-trihydroxypropyl)-7,8-, EC 4.1.2.25
   Dihydroneopterin <-> Glycolaldehyde + 6-hydroxymethyl dihydropterin  (cytosol)

8. 2-Amino-4-hydroxy-6-hydroxymethyl-7,8-dihydropteridine:4-, EC 2.5.1.15
   ABEE + 6-hydroxymethyl dihydropterin -> H2O + Dihydropteroate  (cytosol)

9. 7,8-dihydropteroate:L-glutamate ligase (ADP-forming), EC 6.3.2.12, 6.3.2.17
   ATP + L-Glutamate + Dihydropteroate -> ADP + Phosphate + H+ + Dihydrofolate  (cytosol)

10. ATP:2-amino-4-hydroxy-6-hydroxymethyl-7,8-dihydropteridine, EC 2.7.6.3
   ATP + 6-hydroxymethyl dihydropterin -> AMP + 2-Amino-4-hydroxy-6-hydroxymethyl-7-8-dihydropteridinediphosphate  (cytosol)

11. 2-Amino-4-hydroxy-6-hydroxymethyl-7,8-dihydropteridine-, EC 2.5.1.15
   ABEE + 2-Amino-4-hydroxy-6-hydroxymethyl-7-8-dihydropteridinediphosphate -> PPi + Dihydropteroate  (cytosol)

12. Tetrahydrofolate:L-glutamate gamma-ligase (ADP-forming), EC 6.3.2.17
   ATP + L-Glutamate + Tetrahydrofolate -> ADP + Phosphate + H+ + THF-L-glutamate  (cytosol)

13. 4-amino-4-deoxychorismate pyruvate-lyase, EC 4.1.3.38
   ADC -> Pyruvate + H+ + ABEE  (cytosol)

Subsystem: Folate biosynthesis